Tef
Organism: Mus musculus (translated from human by orthology)
Identifier: Q9JLC6
Protein name: Thyrotroph embryonic factor

Regulation collected from pathway and interaction resources:
1. Gata2 (Endothelial transcription factor GATA-2) induces transcription of Tef [ORegAnno, DoRothEA confidence D; PMID 22951020]